Protein processing in endoplasmic reticulum - Methylophilus medardicus
KEGG pathway mmec04141
Organism: Methylophilus medardicus (Prokaryotes > Bacteria > Betaproteobacteria > Methylophilus)
The steps and any description are KEGG's general ones. This genome's genes are matched to them by orthology.
Only part of this genome's gene assignments is listed here.
Class: Genetic Information Processing > Folding, sorting and degradation

## Genes
  htpG (FIU01_09315): molecular chaperone HtpG [K04079]
